Organism: Caenorhabditis elegans

Inferred computationally, by protein orthology, from the curated human pathway; names of forms and residue numbers follow that pathway's proteins.

Steps, following the curated links (steps without a link are placed after those that make their inputs):

Reaction 1: MTRF1L (MTRF1a) or ICT1 binds stop codon in 55S ribosome:mRNA:peptidyl-tRNA
Equation: MTRF1L, ICT1 [mitochondrial matrix] + 55S ribosome:mRNA (UAA,UAG stop codon):peptidyl-tRNA at P-site [mitochondrial inner membrane] + GTP [mitochondrial matrix] -> 55S ribosome:mRNA (UAA,UAG stop codon):peptidyl-tRNA:MTRF1L:GTP [mitochondrial inner membrane]
Where:
  MTRF1L, ICT1 = any of mtrf-1L(27-380), mrpl-58
  55S ribosome:mRNA (UAA,UAG stop codon):peptidyl-tRNA at P-site = complex of 55S ribosome, Ghost homologue of Polyadenylated mitochondrial mRNA (UAA,UAG stop codon), peptidyl-tRNA with elongated peptide
  55S ribosome = complex of 28S ribosomal subunit, 39S ribosomal subunit
  28S ribosomal subunit = complex of mrps-15, mrps-25, mrps-9, dap-3, let-630, mrps-34, mrps-10, mrps-22, Ghost homologue of MRPS12, mrps-16, mrps-2, mrps-27, mrps-35, mrps-17, 2O16 (Y54G9A.7), ERAL1 (eral-1), mrps-28, oxy-5, mrps-26, MRPS18A,B,C, mrps-21, mrps-23, Ghost homologue of Mitochondrial 12S rRNA, CHCHD1 (C24D10.6), mrps-11, mrps-24, mrps-33, mrps-6, mrps-5, mrps-30, mrps-31, mrps-7, mrps-14
  MRPS18A,B,C = any of mrps-18A, mrps-18B, mrps-18.C
  39S ribosomal subunit = complex of mrpl-48, mrpl-53, Ghost homologue of Mitochondrial 16S rRNA, mrpl-13, mrpl-36, Ghost homologue of MRPL27, mrps-18C, mrpl-58, mrpl-22, mrpl-19, 2 oxa-1, MRPL32 (mrpl-32)(1-188), mrpl-11, mrpl-16, mrpl-37, mrpl-51, mrpl-17, mrpl-38, mrpl-44, mrpl-47, mrpl-35, GADD45GIP1 (K07A1.10), mrpl-10, Ghost homologue of MRPL34, mrpl-4, mrpl-50, mrpl-30, mrpl-9, mrpl-1, mrpl-20, Ghost homologue of MRPL52, mrpl-46, mrpl-34, mrpl-23, Ghost homologue of MRPL33, mrpl-21, mrpl-18, mrpl-24, mrpl-54, mrpl-55, mrpl-49, Ghost homologue of MT-TV, mrpl-15, mrpl-45, mrpl-39, Ghost homologue of MRPL14, mrpl-12, mrpl-40, Ghost homologue of MRPL57, mrpl-28, mrpl-2, Ghost homologue of MRPL42, mrpl-41
  55S ribosome:mRNA (UAA,UAG stop codon):peptidyl-tRNA:MTRF1L:GTP = complex of 55S ribosome, Ghost homologue of Polyadenylated mitochondrial mRNA (UAA,UAG stop codon), MTRF1L, ICT1, peptidyl-tRNA with elongated peptide, GTP
PMID: 17803939, 18429816, 25233460
Followed by: step 2

Reaction 2: 55S ribosome:MTRF1L hydrolyzes peptidyl-tRNA bond and GTP is hydrolyzed
Equation: 55S ribosome:mRNA (UAA,UAG stop codon):peptidyl-tRNA:MTRF1L:GTP [mitochondrial inner membrane] -> Pi [mitochondrial matrix] + MTRF1L, ICT1 [mitochondrial matrix] + GDP [mitochondrial matrix] + 55S ribosome:mRNA (UAA,UAG stop codon):tRNA [mitochondrial inner membrane] + Mitochondrial genome-encoded proteins terminated by UAA,UAG codons [mitochondrial inner membrane]
Where:
  55S ribosome:mRNA (UAA,UAG stop codon):tRNA = complex of Ghost homologue of tRNA, 55S ribosome, Ghost homologue of Polyadenylated mitochondrial mRNA (UAA,UAG stop codon)
  Mitochondrial genome-encoded proteins terminated by UAA,UAG codons = any of atp-6, ctc-3, MT-CYB (CYTB), nduo-1, nduo-3 (ND3), nduo-4 (ND4), nduo-5 (ND5), nascent MT-CO2 (ctc-2)
PMID: 17803939, 18429816, 25233460, 20186120, 22172991
Followed by: step 5

Reaction 3: MTRF1 and GTP bind 55S ribosome:MT-CO1,MT-ND6 mRNA:peptidyl-tRNA at P-site:tRNA at E-site
Equation: 55S ribosome:MT-CO1,MT-ND6 mRNA:peptidyl-tRNA at P-site:tRNA at E-site [mitochondrial inner membrane] + mtrf-1L(1-445) [mitochondrial matrix] + GTP [mitochondrial matrix] -> 55S ribosome:MT-CO1,MT-ND6 mRNA:peptidyl-tRNA:tRNA:MTRF1:GTP [mitochondrial inner membrane]
Where:
  55S ribosome:MT-CO1,MT-ND6 mRNA:peptidyl-tRNA at P-site:tRNA at E-site = complex of Ghost homologue of poly(A)-MT-CO1 mRNA,poly(A)-MT-ND6 mRNA, Ghost homologue of tRNA, 55S ribosome, peptidyl-tRNA with elongated peptide
  55S ribosome:MT-CO1,MT-ND6 mRNA:peptidyl-tRNA:tRNA:MTRF1:GTP = complex of Ghost homologue of poly(A)-MT-CO1 mRNA,poly(A)-MT-ND6 mRNA, Ghost homologue of tRNA, 55S ribosome, mtrf-1L(1-445), peptidyl-tRNA with elongated peptide, GTP
PMID: 37141370
Followed by: step 4

Reaction 4: 55S ribosome:MTRF1 hydrolyzes peptidyl-tRNA bond and GTP is hydrolyzed
Equation: 55S ribosome:MT-CO1,MT-ND6 mRNA:peptidyl-tRNA:tRNA:MTRF1:GTP [mitochondrial inner membrane] -> nascent MT-CO1 (ctc-1) [mitochondrial inner membrane] + 55S ribosome:MT-CO1,MT-ND6 mRNA:tRNA [mitochondrial inner membrane] + Pi [mitochondrial matrix] + mtrf-1L(1-445) [mitochondrial matrix] + GDP [mitochondrial matrix]
Where:
  55S ribosome:MT-CO1,MT-ND6 mRNA:tRNA = complex of Ghost homologue of poly(A)-MT-CO1 mRNA,poly(A)-MT-ND6 mRNA, Ghost homologue of tRNA, 55S ribosome
PMID: 37141370, 38779770, 36302763, 36596788
Followed by: step 5

Reaction 5: MRRF binds 55S ribosome:mRNA:tRNA
Equation: 55S ribosome:mRNA:tRNA [mitochondrial inner membrane] + mrrf-1 [mitochondrial matrix] -> 55S ribosome:mRNA:tRNA:MRRF [mitochondrial inner membrane]
Where:
  55S ribosome:mRNA:tRNA = complex of Ghost homologue of tRNA, 55S ribosome, Ghost homologue of Polyadenylated mitochondrial mRNA
  55S ribosome:mRNA:tRNA:MRRF = complex of Ghost homologue of tRNA, mrrf-1, 55S ribosome, Ghost homologue of Polyadenylated mitochondrial mRNA
PMID: 18782833

Reaction 6: Hydrolysis of GTP and dissociation of 28S and 39S subunits
Equation: 55S ribosome:MRRF:GFM2:GTP [mitochondrial inner membrane] -> 28S ribosomal subunit [mitochondrial inner membrane] + 39S ribosomal subunit [mitochondrial inner membrane] + Pi [mitochondrial matrix] + mrrf-1 [mitochondrial matrix] + GFM2:GDP [mitochondrial matrix]
Catalyst: 55S ribosome:MRRF:GFM2:GTP [mitochondrial inner membrane], GTPase activity (active unit: GFM2 (Y119D3B.14)) (EC 3.6.5.-)
Where:
  55S ribosome:MRRF:GFM2:GTP = complex of mrrf-1, GFM2:GTP, 55S ribosome
  GFM2:GTP = complex of GFM2 (Y119D3B.14), GTP
  GFM2:GDP = complex of GFM2 (Y119D3B.14), GDP
PMID: 19716793

Genes (89): C24D10.6, CYTB, K07A1.10, ND3, ND4, ND5, Y119D3B.14, Y54G9A.7, atp-6, ctc-1, ctc-2, ctc-3, dap-3, eral-1, let-630, mrpl-1, mrpl-10, mrpl-11, mrpl-12, mrpl-13, mrpl-15, mrpl-16, mrpl-17, mrpl-18, mrpl-19, mrpl-2, mrpl-20, mrpl-21, mrpl-22, mrpl-23, mrpl-24, mrpl-28, mrpl-30, mrpl-32, mrpl-34, mrpl-35, mrpl-36, mrpl-37, mrpl-38, mrpl-39, mrpl-4, mrpl-40, mrpl-41, mrpl-44, mrpl-45, mrpl-46, mrpl-47, mrpl-48, mrpl-49, mrpl-50, mrpl-51, mrpl-53, mrpl-54, mrpl-55, mrpl-58, mrpl-9, mrps-10, mrps-11, mrps-14, mrps-15, mrps-16, mrps-17, mrps-18.C, mrps-18A, mrps-18B, mrps-18C, mrps-2, mrps-21, mrps-22, mrps-23, mrps-24, mrps-25, mrps-26, mrps-27, mrps-28, mrps-30, mrps-31, mrps-33, mrps-34, mrps-35, mrps-5, mrps-6, mrps-7, mrps-9, mrrf-1, mtrf-1L, nduo-1, oxa-1, oxy-5

Name of the pathway: Mitochondrial translation termination
Reactome R-CEL-5419276; GO: mitochondrial translational termination (GO:0070126)

Parent pathway: Mitochondrial translation

PMID: 17803939, 22172991, 21118119, 21873426